Pathway: One carbon pool by folate - Variovorax boronicumulans
KEGG pathway vbo00670
Organism: Variovorax boronicumulans (Prokaryotes > Bacteria > Betaproteobacteria > Variovorax)
The steps and any description are KEGG's general ones. This genome's genes are matched to them by orthology.
Class: Metabolism > Metabolism of cofactors and vitamins

C1-unit interconversion, prokaryotes (module M00140, partly present)
Step 1: Tetrahydrofolate <=> 5,10-Methylenetetrahydrofolate. 5,10-Methylenetetrahydrofolate + Glycine + H2O <=> Tetrahydrofolate + L-Serine (R00945, EC 2.1.2.1). Catalysed by glycine hydroxymethyltransferase: CKY39_04650, glyA (CKY39_15170).
Step 2: 5,10-Methylenetetrahydrofolate <=> 5,10-Methenyltetrahydrofolate. 5,10-Methylenetetrahydrofolate + NADP+ <=> 5,10-Methenyltetrahydrofolate + NADPH (R01220, EC 1.5.1.5). Catalysed by methylenetetrahydrofolate dehydrogenase (NADP+) / methenyltetrahydrofolate cyclohydrolase: CKY39_20210.
Step 3: 5,10-Methenyltetrahydrofolate <=> 10-Formyltetrahydrofolate. 5,10-Methenyltetrahydrofolate + H2O <=> 10-Formyltetrahydrofolate + H+ (R01655, EC 3.5.4.9). Catalysed by methylenetetrahydrofolate dehydrogenase (NADP+) / methenyltetrahydrofolate cyclohydrolase: CKY39_20210.
Step 4: 10-Formyltetrahydrofolate <=> Tetrahydrofolate. Reaction R00943. No gene is listed for this step.

Methionine degradation (module M00035, partly present)
Step 1: L-Methionine => S-Adenosyl-L-methionine. Orthophosphate + Diphosphate + S-Adenosyl-L-methionine <=> ATP + L-Methionine + H2O (R00177, EC 2.5.1.6). Catalysed by S-adenosylmethionine synthetase: CKY39_05705.
Step 2: S-Adenosyl-L-methionine => S-Adenosyl-L-homocysteine. S-Adenosyl-L-methionine + DNA cytosine <=> S-Adenosyl-L-homocysteine + 5-Methylcytosine in DNA (R04858, EC 2.1.1.37). Catalysed by DNA (cytosine-5)-methyltransferase 1: CKY39_12195.
Step 3: S-Adenosyl-L-homocysteine => L-Homocysteine. S-Adenosyl-L-homocysteine + H2O <=> Adenosine + L-Homocysteine (R00192, EC 3.13.2.1). Catalysed by adenosylhomocysteinase: CKY39_29110.
Step 4: L-Serine + L-Homocysteine => L-Cystathionine. Reaction R01290. No gene is listed for this step.

Further reactions
5-Methyltetrahydrofolate <=> Tetrahydrofolate. 5-Methyltetrahydrofolate + L-Homocysteine <=> Tetrahydrofolate + L-Methionine (R00946, EC 2.1.1.13). Catalysed by 5-methyltetrahydrofolate--homocysteine methyltransferase: CKY39_01070, CKY39_01100.
Tetrahydrofolate <=> 5,10-Methylenetetrahydrofolate. [Protein]-S8-aminomethyldihydrolipoyllysine + Tetrahydrofolate <=> Dihydrolipoylprotein + 5,10-Methylenetetrahydrofolate + Ammonia (R04125, EC 2.1.2.10). Catalysed by glycine cleavage system T protein (aminomethyltransferase): gcvT (CKY39_14005).
5,10-Methylenetetrahydrofolate <=> Dihydrofolate. dUMP + 5,10-Methylenetetrahydrofolate <=> Dihydrofolate + dTMP (R02101, EC 2.1.1.45). Catalysed by thymidylate synthase: CKY39_11430.
Dihydrofolate <=> Tetrahydrofolate. Tetrahydrofolate + NAD+ <=> Dihydrofolate + NADH + H+ (R00936, EC 1.5.1.3). Catalysed by dihydrofolate reductase: CKY39_11420.
Dihydrofolate <=> Tetrahydrofolate. Tetrahydrofolate + NADP+ <=> Dihydrofolate + NADPH + H+ (R00939, EC 1.5.1.3). Catalysed by dihydrofolate reductase: CKY39_11420.
5,10-Methylenetetrahydrofolate => 5-Methyltetrahydrofolate. 5-Methyltetrahydrofolate + NAD+ <=> 5,10-Methylenetetrahydrofolate + NADH + H+ (R07168, EC 1.5.1.54). Catalysed by methylenetetrahydrofolate reductase (NADH): metF (CKY39_29100).
5,10-Methenyltetrahydrofolate => Folinic acid. Folinic acid <=> 5,10-Methenyltetrahydrofolate + H2O (R02300, EC 2.1.2.10). Catalysed by glycine cleavage system T protein (aminomethyltransferase): gcvT.
Folinic acid => 5,10-Methenyltetrahydrofolate. ATP + Folinic acid + H+ <=> ADP + Orthophosphate + 5,10-Methenyltetrahydrofolate (R02301, EC 6.3.3.2). Catalysed by 5-formyltetrahydrofolate cyclo-ligase: CKY39_04990.
5,10-Methenyltetrahydrofolate => Tetrahydrofolate. 5'-Phosphoribosylglycinamide + 5,10-Methenyltetrahydrofolate + H2O <=> 5'-Phosphoribosyl-N-formylglycinamide + Tetrahydrofolate (R04326, EC 2.1.2.2). Catalysed by phosphoribosylglycinamide formyltransferase 1: CKY39_26520.
10-Formyltetrahydrofolate => Tetrahydrofolate. 10-Formyltetrahydrofolate + H2O <=> Formate + Tetrahydrofolate (R00944, EC 3.5.1.10). Catalysed by formyltetrahydrofolate deformylase: purU (CKY39_29650).
10-Formyltetrahydrofolate <=> Tetrahydrofolate. 10-Formyltetrahydrofolate + 5'-Phosphoribosylglycinamide <=> Tetrahydrofolate + 5'-Phosphoribosyl-N-formylglycinamide (R04325, EC 2.1.2.2). Catalysed by phosphoribosylglycinamide formyltransferase 1: CKY39_26520.
10-Formyltetrahydrofolate <=> Tetrahydrofolate. 10-Formyltetrahydrofolate + 1-(5'-Phosphoribosyl)-5-amino-4-imidazolecarboxamide <=> Tetrahydrofolate + 1-(5'-Phosphoribosyl)-5-formamido-4-imidazolecarboxamide (R04560, EC 2.1.2.3). Catalysed by phosphoribosylaminoimidazolecarboxamide formyltransferase / IMP cyclohydrolase: purH (CKY39_28330).
Folate => Tetrahydrofolate. Tetrahydrofolate + 2 NAD+ <=> Folate + 2 NADH + 2 H+ (R00937, EC 1.5.1.3). Catalysed by dihydrofolate reductase: CKY39_11420.
Folate => Tetrahydrofolate. Tetrahydrofolate + 2 NADP+ <=> Folate + 2 NADPH + 2 H+ (R00940, EC 1.5.1.3). Catalysed by dihydrofolate reductase: CKY39_11420.
Folate <=> Dihydrofolate. Dihydrofolate + NAD+ <=> Folate + NADH + H+ (R02235, EC 1.5.1.3). Catalysed by dihydrofolate reductase: CKY39_11420.
Folate <=> Dihydrofolate. Dihydrofolate + NADP+ <=> Folate + NADPH + H+ (R02236, EC 1.5.1.3). Catalysed by dihydrofolate reductase: CKY39_11420.

Other genes on the map
CKY39_13995: glycine dehydrogenase (aminomethyl-transferring) [K00281; EC 1.4.4.2]
lpdA (CKY39_10200): dihydrolipoyl dehydrogenase [K00382; EC 1.8.1.4]
lpdA (CKY39_20130): dihydrolipoyl dehydrogenase [K00382; EC 1.8.1.4]
lpdA (CKY39_20180): dihydrolipoyl dehydrogenase [K00382; EC 1.8.1.4]
gcvH (CKY39_14000): glycine cleavage system protein H [K02437]

Modules complete in this genome
Tetrahydrofolate biosynthesis, GTP => THF (M00126)
Glycine cleavage system (M00621)
